Organism: Flavobacterium saccharophilum. Proteins placed by automatic annotation (unreviewed entries).

Sub-pathway: L-lysine from L-alpha-aminoadipate (fungal route)
Step 3 of 3: saccharopine dehydrogenase (NAD(+), L-lysine-forming) (EC 1.5.1.7). Genes: SAMN05444366_2440 (A0A1M7G901)
  L-saccharopine + NAD(+) + H2O = L-lysine + 2-oxoglutarate + NADH + H(+) [RHEA:12440]

Pathway: L-lysine biosynthesis via AAA pathway (amino-acid biosynthesis) in Flavobacterium saccharophilum.
